Organism: Heterocephalus glaber
Source: Rat Genome Database Pathway Ontology annotations
Evidence codes: ISO sequence orthology

Genes annotated directly (4):
- Ace (angiotensin I converting enzyme): ISO from SMPDB
- Agt (angiotensinogen): ISO from SMPDB
- Agtr1 (angiotensin II receptor type 1): ISO from SMPDB; ISO PMID:23487168
- Ren (renin): ISO from SMPDB

Pathway: losartan pharmacodynamics pathway
The pathway of losartan-target interaction and of the biochemical or physiological responses to drug. Losartan is an angiotensin II receptor type 1 antagonist used in the treatment of hypertension and heart failure. Genetic variations can cause differences in the response of the organism to the drug.
Identifier: PW:0001464
Parent terms: is a losartan drug pathway
